# Protein homeostasis > protein quality control > mitochondrial Hsp70 chaperone system

Organism: Triticum dicoccoides
Source: MapMan bin assignment (PLAZA 5.0)

Protein homeostasis > protein quality control > mitochondrial Hsp70 chaperone system > chaperone (mtHsc70) (6):
- LOC119269065 (heat shock 70 kDa protein, mitochondrial-like)
- LOC119277058 (heat shock 70 kDa protein, mitochondrial-like)
- LOC119283451 (heat shock 70 kDa protein, mitochondrial)
- LOC119292369 (heat shock 70 kDa protein, mitochondrial-like)
- LOC119302058 (heat shock 70 kDa protein, mitochondrial-like)
- TRIDC5BG044380

Protein homeostasis > protein quality control > mitochondrial Hsp70 chaperone system > co-chaperone (Hsp40) (4):
LOC119309330 TRIDC4AG064860 TRIDC7AG005340 TRIDC7AG021920

Protein homeostasis > protein quality control > mitochondrial Hsp70 chaperone system > nucleotide exchange factor (MGE) (2):
- LOC119308755 (grpE protein homolog 2, mitochondrial-like)
- TRIDC5AG028790

Identifier: 19.1.3
Parent bin: Protein homeostasis > protein quality control
Child terms with annotated genes: Protein homeostasis > protein quality control > mitochondrial Hsp70 chaperone system > chaperone (mtHsc70) (6); Protein homeostasis > protein quality control > mitochondrial Hsp70 chaperone system > co-chaperone (Hsp40) (4); Protein homeostasis > protein quality control > mitochondrial Hsp70 chaperone system > nucleotide exchange factor (MGE) (2)
